One subsystem of Minicystis-rosea (paromita98/RECONSTRUCTION-OF-GENOME-SCALE-METABOLIC-MODEL), a genome-scale metabolic model of Minicystis rosea: 24 reactions and 4 genes.

1. S-(2,2-dichloro-1-hydroxy)ethyl-glutathione 2,2-dichloroacetaldehyde-lyase (glutathione-forming), EC 2.5.1.18
   S-(2,2-Dichloro-1-hydroxy)ethyl glutathione → GSH + 2,2-Dichloroacetaldehyde  (cytosol)
   Genes: NZ_CP016211_1_4829342_4829950

2. glutathione gamma-glutamylaminopeptidase, EC 3.4.19.13
   H2O + GSH → L-Glutamate + Cys-Gly  (cytosol)
   Genes: NZ_CP016211_1_10202121_10200640 or NZ_CP016211_1_12851418_12849808 or NZ_CP016211_1_9899325_9900653

3. (1R)-hydroxy-(2R)-glutathionyl-1,2-dihydronaphthalene glutathione-lyase (epoxide-forming), EC 2.5.1.18
   GSH + (1R,2S)-Naphthalene epoxide ⇌ (1R)-Hydroxy-(2R)-glutathionyl-1,2-dihydronaphthalene  (cytosol)
   Genes: NZ_CP016211_1_4829342_4829950

4. (1R)-glutathionyl-(2R)-hydroxy-1,2-dihydronaphthalene glutathione-lyase (epoxide-forming), EC 2.5.1.18
   GSH + (1S,2R)-Naphthalene epoxide ⇌ (1R)-Glutathionyl-(2R)-hydroxy-1,2-dihydronaphthalene  (cytosol)
   Genes: NZ_CP016211_1_4829342_4829950

5. (1S)-hydroxy-(2S)-glutathionyl-1,2-dihydronaphthalene glutathione-lyase (epoxide-forming), EC 2.5.1.18
   GSH + (1S,2R)-Naphthalene epoxide ⇌ (1S)-Hydroxy-(2S)-glutathionyl-1,2-dihydronaphthalene  (cytosol)
   Genes: NZ_CP016211_1_4829342_4829950

6. 1-nitro-7-hydroxy-8-glutathionyl-7,8-dihydronaphthalene glutathione-lyase (epoxide-forming), EC 2.5.1.18
   GSH + 1-Nitronaphthalene-7,8-oxide ⇌ 1-Nitro-7-hydroxy-8-glutathionyl-7,8-dihydronaphthalene  (cytosol)
   Genes: NZ_CP016211_1_4829342_4829950

7. 1-nitro-7-glutathionyl-8-hydroxy-7,8-dihydronaphthalene glutathione-lyase (epoxide-forming), EC 2.5.1.18
   GSH + 1-Nitronaphthalene-7,8-oxide ⇌ 1-Nitro-7-glutathionyl-8-hydroxy-7,8-dihydronaphthalene  (cytosol)
   Genes: NZ_CP016211_1_4829342_4829950

8. 1-nitro-5-hydroxy-6-glutathionyl-5,6-dihydronaphthalene glutathione-lyase (epoxide-forming), EC 2.5.1.18
   GSH + 1-Nitronaphthalene-5,6-oxide ⇌ 1-Nitro-5-hydroxy-6-glutathionyl-5,6-dihydronaphthalene  (cytosol)
   Genes: NZ_CP016211_1_4829342_4829950

9. 1-nitro-5-glutathionyl-6-hydroxy-5,6-dihydronaphthalene glutathione-lyase (epoxide-forming), EC 2.5.1.18
   GSH + 1-Nitronaphthalene-5,6-oxide ⇌ 1-Nitro-5-glutathionyl-6-hydroxy-5,6-dihydronaphthalene  (cytosol)
   Genes: NZ_CP016211_1_4829342_4829950

10. 3,4-dihydro-3-hydroxy-4-S-glutathionyl bromobenzene glutathione-lyase (epoxide-forming), EC 2.5.1.18
   GSH + Bromobenzene-3,4-oxide ⇌ 3,4-Dihydro-3-hydroxy-4-S-glutathionyl bromobenzene  (cytosol)
   Genes: NZ_CP016211_1_4829342_4829950

11. 2,3-dihydro-2-S-glutathionyl-3-hydroxy bromobenzene glutathione-lyase (epoxide-forming), EC 2.5.1.18
   GSH + Bromobenzene-2,3-oxide ⇌ 2,3-Dihydro-2-S-glutathionyl-3-hydroxy bromobenzene  (cytosol)
   Genes: NZ_CP016211_1_4829342_4829950

12. 4,5-dihydro-4-hydroxy-5-S-glutathionyl-benzo[a]pyrene glutathione-lyase (epoxide-forming), EC 2.5.1.18
   GSH + Benzo[a]pyrene-4,5-oxide ⇌ 4,5-Dihydro-4-hydroxy-5-S-glutathionyl-benzo[a]pyrene  (cytosol)
   Genes: NZ_CP016211_1_4829342_4829950

13. 7,8-dihydro-7-hydroxy-8-S-glutathionyl-benzo[a]pyrene hydrolase, EC 2.5.1.18
   GSH + Benzo[a]pyrene-7,8-diol ⇌ H2O + 7,8-Dihydro-7-hydroxy-8-S-glutathionyl-benzo[a]pyrene  (cytosol)
   Genes: NZ_CP016211_1_4829342_4829950

14. 7,8-dihydro-7-hydroxy-8-S-glutathionyl-benzo[a]pyrene hydrolase, EC 2.5.1.18
   GSH + Benzo[a]pyrene-cis-7,8-dihydrodiol ⇌ H2O + 7,8-Dihydro-7-hydroxy-8-S-glutathionyl-benzo[a]pyrene  (cytosol)
   Genes: NZ_CP016211_1_4829342_4829950

15. 1,1-dichloroethylene-epoxide:glutathione S-(chloroepoxyethyl)transferase [2-(S-glutathionyl)acetyl-chloride-forming], EC 2.5.1.18
   GSH + 2,2-Dichlorooxirane ⇌ H+ + Cl- + 2-(S-Glutathionyl)acetyl chloride  (cytosol)
   Genes: NZ_CP016211_1_4829342_4829950

16. chloroacetyl-chloride:glutathione S-chloroacetyltransferase, EC 2.5.1.18
   GSH + Chloroacetyl chloride ⇌ H+ + Cl- + S-(2-Chloroacetyl)glutathione  (cytosol)
   Genes: NZ_CP016211_1_4829342_4829950

17. trichloroethene:glutathione S-(1,2-dichlorovinyl)transferase, EC 2.5.1.18
   GSH + TCE ⇌ H+ + Cl- + DCVG  (cytosol)
   Genes: NZ_CP016211_1_4829342_4829950

18. 2-(S-glutathionyl)acetyl-chloride:glutathione 2-(S-glutathionyl)acetyltransferase, EC 2.5.1.18
   GSH + 2-(S-Glutathionyl)acetyl chloride ⇌ H+ + Cl- + 2-(S-Glutathionyl)acetyl glutathione  (cytosol)
   Genes: NZ_CP016211_1_4829342_4829950

19. 1,2-dibromoethane:glutathione ethylenetransferase (episulfonium-forming), EC 2.5.1.18
   GSH + 1,2-Dibromoethane ⇌ H+ + 2 HBr + Glutathione episulfonium ion  (cytosol)
   Genes: NZ_CP016211_1_4829342_4829950

20. 2-bromoacetaldehyde:glutathione S-(formylmethyl)transferase, EC 2.5.1.18
   GSH + 2-Bromoacetaldehyde ⇌ H+ + HBr + S-(Formylmethyl)glutathione  (cytosol)
   Genes: NZ_CP016211_1_4829342_4829950

21. RX:glutathione R-transferase, EC 2.5.1.18
   GSH + RX ⇌ H+ + HX + R-S-Glutathione  (cytosol)
   Genes: NZ_CP016211_1_4829342_4829950

22. R-nitrile:glutathione R-transferase, EC 2.5.1.18
   GSH + R-CN ⇌ H+ + HCN + R-S-Glutathione  (cytosol)
   Genes: NZ_CP016211_1_4829342_4829950

23. 4-glutathionyl cyclophosphamide hydrolase, EC 2.5.1.18
   GSH + Aldophosphamide → H2O + 4-Glutathionyl cyclophosphamide  (cytosol)
   Genes: NZ_CP016211_1_4829342_4829950

24. glutathione-S-transferase, EC 2.5.1.18
   GSH + 2,3-Epoxyaflatoxin B1 ⇌ Aflatoxin B1exo-8,9-epoxide-GSH  (cytosol)
   Genes: NZ_CP016211_1_4829342_4829950

Genes: NZ_CP016211_1_10202121_10200640, NZ_CP016211_1_12851418_12849808, NZ_CP016211_1_9899325_9900653, NZ_CP016211_1_4829342_4829950

Subsystem: 4-hydroxy-2-nonenal detoxification